# Galactose metabolism - Borrelia tanukii
KEGG pathway batn00052
Organism: Borrelia tanukii (Prokaryotes > Bacteria > Spirochaetota > Borreliella)
Derived from the reference map by orthology, which does not show that the pathway is active here.
Only part of this genome's gene assignments is listed here.
Class: Metabolism > Carbohydrate metabolism

Reactions
D-Tagatose 6-phosphate <=> D-Tagatose 1,6-bisphosphate. D-Tagatose 6-phosphate + ATP <=> D-Tagatose 1,6-bisphosphate + ADP (R03236, EC 2.7.1.11). Catalysed by 6-phosphofructokinase 1: QIA26_04180.
D-Tagatose 6-phosphate <=> D-Tagatose 1,6-bisphosphate. CTP + D-Tagatose 6-phosphate <=> CDP + D-Tagatose 1,6-bisphosphate (R03237, EC 2.7.1.11). Catalysed by 6-phosphofructokinase 1: QIA26_04180.
D-Tagatose 6-phosphate <=> D-Tagatose 1,6-bisphosphate. UTP + D-Tagatose 6-phosphate <=> UDP + D-Tagatose 1,6-bisphosphate (R03238, EC 2.7.1.11). Catalysed by 6-phosphofructokinase 1: QIA26_04180.
D-Tagatose 6-phosphate <=> D-Tagatose 1,6-bisphosphate. ITP + D-Tagatose 6-phosphate <=> IDP + D-Tagatose 1,6-bisphosphate (R03239, EC 2.7.1.11). Catalysed by 6-phosphofructokinase 1: QIA26_04180.
D-Glucose 1-phosphate <=> UDP-glucose. UTP + D-Glucose 1-phosphate <=> Diphosphate + UDP-glucose (R00289, EC 2.7.7.9). Catalysed by UTP--glucose-1-phosphate uridylyltransferase: QIA26_00530, QIA26_01535.
